superpathway of glyoxylate cycle and fatty acid degradation in Scytosiphon promiscuus
Subsystem of fwgem Scytosiphon promiscuus MALE, a genome-scale metabolic model of Scytosiphon promiscuus. It holds 4 reactions and 19 genes.

1. (S)-Malate hydro-lyase (FUMHYDR-RXN)
   (S)-malate <-> fumarate + H2O  (cytosol)
   Genes: (S_promiscuus_M_contig38_11667_1) or (S_promiscuus_M_contig25_7279_1) or (S_promiscuus_M_contig49_14146_1) or (S_promiscuus_M_contig3_9475_1) or (S_promiscuus_M_contig25_7280_1) or (S_promiscuus_M_contig107_1333_1) or (S_promiscuus_M_contig25_7277_1) or (S_promiscuus_M_contig107_1329_1) or (S_promiscuus_M_contig25_7276_1)

2. RXN-14971
   an electron-transfer quinone + succinate <-> an electron-transfer quinol + fumarate  (cytosol)
   Genes: (S_promiscuus_M_contig20_5968_1) or (S_promiscuus_M_contig60_16627_1) or (S_promiscuus_M_contig26_7677_1) or (S_promiscuus_M_contig19_4366_1)

3. (S)-malate:NAD+ oxidoreductase (MALATE-DEH-RXN)
   (S)-malate + NAD+ <-> oxaloacetate + NADH + H+  (cytosol)
   Genes: (S_promiscuus_M_contig7_17443_1) or (S_promiscuus_M_contig7_17309_1) or (S_promiscuus_M_contig9_19115_1) or (S_promiscuus_M_contig17_3836_1) or (S_promiscuus_M_contig9_18647_1)

4. ATP:oxaloacetate carboxy-lyase (transphosphorylating) (PEPCARBOXYKIN-RXN)
   oxaloacetate + ATP <-> CO2 + phosphoenolpyruvate + ADP  (cytosol)
   Genes: S_promiscuus_M_contig21_6038_1